Ion transport by P-type ATPases

Organism: Mus musculus
Source: Reactome R-MMU-936837; GO: monoatomic ion transmembrane transport (GO:0034220)

Inferred computationally, by protein orthology, from the curated human pathway; names of forms and residue numbers follow that pathway's proteins.

References, PMID: 15071553

Parent pathway: Ion channel transport

Steps (the source gives no order; links and order are inferred where one step's product is used by another):

Reaction 1: P-type ATPase type IV subfamily transporters may mediate phospholipid transfer
Reaction: H2O [cytosol] + ATP [cytosol] + APLs [external side of plasma membrane] → APLs [cytoplasmic side of plasma membrane] + ADP [cytosol] + Pi [cytosol]
Enzyme or catalyst: P-type ATPases type IV [plasma membrane], ATPase-coupled intramembrane lipid carrier activity (EC 7.6.2.1)
Where:
  APLs = any of PE, PS
  PE = phosphatidylethanolamine zwitterion
  PS = 3-sn-phosphatidyl-L-serine
  P-type ATPases type IV = any of ATP8A1, ATP8B1, ATP8B2, ATP11B, ATP11C, ATP10A, ATP10D, ATP11A, ATP9A, ATP9B, ATP8B3, ATP8B4, ATP10B, ATP8A2
References, PMID: 15919184
Leads to: step 2

Reaction 2: P-type ATPases type IV transport internal-facing APLs to external side of the plasma membrane
Reaction: APLs [cytoplasmic side of plasma membrane] + H2O [cytosol] + ATP [cytosol] → ADP [cytosol] + APLs [external side of plasma membrane] + Pi [cytosol]
Enzyme or catalyst: P-type ATPases type IV [plasma membrane], ATPase-coupled intramembrane lipid carrier activity (EC 7.6.2.1)
References, PMID: 15919184
Leads to: step 1

Reaction 3: ATP1A:ATP1B:FXYD binds cardiac glycosides
Reaction: cardiac glycosides [extracellular region] + ATP1A:ATP1B:FXYD [plasma membrane] → ATP1A:ATP1B:FXYD:cardiac glycosides [plasma membrane]
Where:
  cardiac glycosides = any of ouabain, digoxin, digitoxin, acetyldigitoxin, deslanoside
  ouabain = ouabain [Guide to Pharmacology:4826]
  digoxin = digoxin [Guide to Pharmacology:4726]
  digitoxin = digitoxin [Guide to Pharmacology:6782]
  acetyldigitoxin = acetyldigitoxin [Guide to Pharmacology:6794]
  deslanoside = deslanoside [Guide to Pharmacology:6806]
  ATP1A:ATP1B:FXYD = complex of ATP1A, ATP1B, FXYDs
  ATP1A = any of ATP1A1, ATP1A2, ATP1A3, ATP1A4
  ATP1B = any of ATP1B1, ATP1B2, ATP1B3
  FXYDs = any of FXYD1, FXYD2, FXYD3, FXYD4, FXYD6, FXYD7
  ATP1A:ATP1B:FXYD:cardiac glycosides = complex of cardiac glycosides, ATP1A:ATP1B:FXYD
References, PMID: 6328127, 20388710, 25994790, 28645727, 19751721
Leads to: step 4

Reaction 4: ATP1A:ATP1B:FXYD exchanges 3Na+ for 2K+
Reaction: H2O [cytosol] + 2 K+ [extracellular region] + ATP [cytosol] + 3 Na+ [cytosol] → 3 Na+ [extracellular region] + ADP [cytosol] + 2 K+ [cytosol] + Pi [cytosol]
Enzyme or catalyst: ATP1A:ATP1B:FXYD [plasma membrane], P-type sodium:potassium-exchanging transporter activity (EC 7.2.2.13)
Negative regulators: ATP1A:ATP1B:FXYD:cardiac glycosides [plasma membrane]
References, PMID: 16403837, 8918259, 2559024, 17357072, 12953268, 11062458, 15174025, 2477373, 8798450, 2838329, 15260953, 12119109, 2430951

Reaction 5: PMCA extrusion of Ca2+
Reaction: Ca2+ [cytosol] → Ca2+ [extracellular region]
Enzyme or catalyst: PMCAs [plasma membrane], P-type calcium transporter activity (EC 7.2.2.10)
Where:
  PMCAs = any of ATP2B1, ATP2B2, ATP2B3, ATP2B4
References, PMID: 6218823, 5961668, 15709690, 2844759

Reaction 6: ATP12A:ATP4B exchanges K+ for H+
Reaction: H+ [cytosol] + H2O [cytosol] + K+ [extracellular region] + ATP [cytosol] → H+ [extracellular region] + ADP [cytosol] + K+ [cytosol] + Pi [cytosol]
Enzyme or catalyst: ATP12A:ATP4B [plasma membrane], P-type potassium:proton transporter activity (EC 7.2.2.19)
Where:
  ATP12A:ATP4B = complex of ATP4B, ATP12A
References, PMID: 1656976, 8045293

Reaction 7: ATP13A1 transports Mn2+ from cytosol to ER lumen
Reaction: H2O [cytosol] + ATP [cytosol] + Mn2+ [cytosol] → Mn2+ [endoplasmic reticulum lumen] + ADP [cytosol] + Pi [cytosol]
Enzyme or catalyst: Atp13a1 [endoplasmic reticulum membrane], ABC-type manganese transporter activity (EC 7.2.2.5)
References, PMID: 24392018

Reaction 8: Sequestration of Ca2+ to dense tubular network lumen
Reaction: 2 H+ [platelet dense tubular network lumen] + 2 Ca2+ [cytosol] → 2 H+ [cytosol] + 2 Ca2+ [platelet dense tubular network lumen]
Enzyme or catalyst: SERCAs [platelet dense tubular network membrane], P-type calcium transporter activity (EC 7.2.2.10)
Where:
  SERCAs = any of ATP2A1, ATP2A2, ATP2A3
References, PMID: 7702581, 2844796, 2953725, 12167852

Reaction 9: ATP7B transports cytosolic Cu1+ to Golgi lumen
Reaction: Cu1+ [cytosol] + H2O [cytosol] + ATP [cytosol] → H+ [cytosol] + Cu1+ [Golgi lumen] + ADP [cytosol] + Pi [cytosol]
Enzyme or catalyst: ATP7B [Golgi membrane], P-type monovalent copper transporter activity (EC 7.2.2.8)
Where:
  Cu1+ = copper(1+)
References, PMID: 40414313, 8298639, 7626145, 9307043

Reaction 10: ATP13A4,5 transport divalent ions from extracellular region to cytosol
Reaction: H2O [cytosol] + ATP [cytosol] + divalent metal cation [extracellular region] → ADP [cytosol] + divalent metal cation [cytosol] + Pi [cytosol]
Enzyme or catalyst: ATP13A4, 5 [plasma membrane], ATPase-coupled monoatomic cation transmembrane transporter activity
Where:
  ATP13A4, 5 = any of Atp13a4, Atp13a5
References, PMID: 15925480, 19345671

Reaction 11: ATP4A:ATP4B exchanges K+ for H+
Reaction: H+ [cytosol] + H2O [cytosol] + K+ [extracellular region] + ATP [cytosol] → H+ [extracellular region] + ADP [cytosol] + K+ [cytosol] + Pi [cytosol]
Enzyme or catalyst: ATP4A:ATP4B [plasma membrane], P-type potassium:proton transporter activity (active unit: ATP4A) (EC 7.2.2.19)
Where:
  ATP4A:ATP4B = complex of ATP4B, ATP4A
References, PMID: 2160952, 1656976

Reaction 12: ATP4A:ATP4B binds PPIs
Reaction: PPIs [extracellular region] + ATP4A:ATP4B [plasma membrane] → ATP4AATP4B:PPIs [plasma membrane]
Where:
  PPIs = any of omeprazole, esomeprazole, pantoprazole, rabeprazole, dexlansoprazole, lansoprazole, ilaprazole, tenatoprazole
  omeprazole = omeprazole [Guide to Pharmacology:4279]
  esomeprazole = esomeprazole [Guide to Pharmacology:5488]
  pantoprazole = pantoprazole [Guide to Pharmacology:7260]
  rabeprazole = rabeprazole [Guide to Pharmacology:7290]
  dexlansoprazole = dexlansoprazole [Guide to Pharmacology:5487]
  lansoprazole = lansoprazole [Guide to Pharmacology:7208]
  ilaprazole = ilaprazole [Guide to Pharmacology:10512]
  tenatoprazole = Tenatoprazole [PubChem Compound:636411]
  ATP4AATP4B:PPIs = complex of PPIs, ATP4A:ATP4B
References, PMID: 23205582, 25133039, 28271513, 30726029, 27067231, 30521213, 6832622, 20015104, 27840364, 16700898

Reaction 13: ATP7A transports cytosolic Cu1+ to extracellular region
Reaction: Cu1+ [cytosol] + H2O [cytosol] + ATP [cytosol] → H+ [cytosol] + Cu1+ [extracellular region] + ADP [cytosol] + Pi [cytosol]
Enzyme or catalyst: ATP7A:PDZD11 [plasma membrane], P-type monovalent copper transporter activity (EC 7.2.2.8)
Where:
  ATP7A:PDZD11 = complex of ATP7A, PDZD11
References, PMID: 10484781, 10401004, 8490659, 9147644, 8490646

Reaction 14: Sequestration of Ca2+ to intracellular stores
Reaction: 2 H+ [endoplasmic reticulum lumen] + 2 Ca2+ [cytosol] → 2 H+ [cytosol] + 2 Ca2+ [endoplasmic reticulum lumen]
Enzyme or catalyst: ATP2A1-3 [endoplasmic reticulum membrane], P-type calcium transporter activity (EC 7.2.2.10)
Activators (+): SRI [sarcoplasmic reticulum membrane] | CAMK2 heteromer:CALM:4xCa2+ [plasma membrane] | p-S16-PLN pentamer [sarcoplasmic reticulum membrane]
Negative regulators: PLN pentamer [sarcoplasmic reticulum membrane]
Where:
  ATP2A1-3 = any of ATP2A1, ATP2A2, ATP2A3
  PLN pentamer = complex of 5 PLN
  CAMK2 heteromer:CALM:4xCa2+ = complex of Calmodulin:Calcium, CAMK2 heteromer
  Calmodulin:Calcium = complex of Calm1, 4 Ca2+
  CAMK2 heteromer = complex of 8 p-CAMK2A, p-CAMK2B, 4 p-CAMK2D, p-CAMK2G
  p-CAMK2A, p-CAMK2B = any of p-T286-CAMK2A (Camk2a), p-T287-CAMK2B (Camk2b)
  p-T286-CAMK2A (Camk2a): with O-phospho-L-threonine at 286
  p-T287-CAMK2B (Camk2b): with O-phospho-L-threonine at 287
  p-CAMK2D, p-CAMK2G = any of p-T287-CAMK2G (Camk2g), p-T287-CAMK2D (Camk2d)
  p-T287-CAMK2G (Camk2g): with O-phospho-L-threonine at 287
  p-T287-CAMK2D (Camk2d): with O-phospho-L-threonine at 287
  p-S16-PLN pentamer = complex of 5 phospho-Pln
  phospho-Pln: with O-phospho-L-serine at 16
References, PMID: 7702581, 23362265, 7929371, 2844796, 2953725, 15754088, 12167852
Follows, from another pathway: DMPK phosphorylates PLN (in Ion homeostasis)

Reaction 15: ATP2C1/2:Mg2+ transport cytosolic Ca2+ to Golgi lumen
Reaction: H2O [cytosol] + ATP [cytosol] + Ca2+ [cytosol] → Ca2+ [Golgi lumen] + ADP [cytosol] + Pi [cytosol]
Enzyme or catalyst: ATP2C1/2:Mg2+ [Golgi membrane], P-type calcium transporter activity (EC 7.2.2.10)
Where:
  ATP2C1/2:Mg2+ = complex of Mg2+, ATP2C1/2
  ATP2C1/2 = any of ATP2C1, ATP2C2
References, PMID: 10615129, 10767338, 15831496

Reaction 16: ATP13A2 transports cations from cytosol to lysosomal lumen
Reaction: cation [cytosol] + H2O [cytosol] + ATP [cytosol] → ADP [cytosol] + cation [lysosomal lumen] + Pi [cytosol]
Enzyme or catalyst: Atp13a2 [lysosomal lumen], ATPase-coupled monoatomic cation transmembrane transporter activity
References, PMID: 22186024, 23196729

Participating genes (53): Atp10a, Atp10b, Atp10d, Atp11a, Atp11b, Atp11c, Atp12a, Atp13a1, Atp13a2, Atp13a4, Atp13a5, Atp1a1, Atp1a2, Atp1a3, Atp1a4, Atp1b1, Atp1b2, Atp1b3, Atp2a1, Atp2a2, Atp2a3, Atp2b1, Atp2b2, Atp2b3, Atp2b4, Atp2c1, Atp2c2, Atp4a, Atp4b, Atp7a, Atp7b, Atp8a1, Atp8a2, Atp8b1, Atp8b2, Atp8b3, Atp8b4, Atp9a, Atp9b, Calm1, Camk2a, Camk2b, Camk2d, Camk2g, Fxyd1, Fxyd2, Fxyd3, Fxyd4, Fxyd6, Fxyd7, Pdzd11, Pln, Sri